Organism: Corchorus olitorius. Proteins placed by automatic annotation (unreviewed entries).

Sub-pathway: D-glucuronate from myo-inositol
Step 1 of 1: inositol oxygenase (EC 1.13.99.1). Genes: COLO4_30546 (A0A1R3H821), COLO4_30172 (A0A1R3HAL3), COLO4_27665 (A0A1R3HPN3), COLO4_18266 (A0A1R3J9T1), COLO4_18265 (A0A1R3J9T4), COLO4_17008 (A0A1R3JEQ3), COLO4_17007 (A0A1R3JET7)
  myo-inositol + O2 = D-glucuronate + H2O + H(+) [RHEA:23696]

Pathway: myo-inositol degradation into D-glucuronate (polyol metabolism) in Corchorus olitorius.
